A KEGG organism pathway
Organism: Empidonax traillii (willow flycatcher) (Eukaryotes > Animals > Birds > Passeriformes)
Projected from a reference pathway through KEGG orthologs, so not all of it need apply to this organism.

[Interactions and regulation (reference wiring, genes placed by orthology)]
- The complex of ATRIP + ATR phosphorylates FANCM, FANCA, FANCG and FANCI.
- FANCM binds FAAP24 and CENPX/114056890 [APITD1].
- FAAP24 binds TELO2.
- TELO2 activates ATR.
- ATR phosphorylates BRCA1.
- The complex of USP1 + WDR48 inhibits FANCL.
- The complex of FANCM + FANCG + FANCL + FAAP100 + FANCA + FANCB + CENPX/114056890 [APITD1] + FANCC + FAAP24 + HES1 + FANCE + FANCF ubiquitinates FANCI and FANCD2.
- FANCD2 activates BRCA2 and FAN1.
- BRCA2 activates RAD51.
- FAN1 activates the complex of MLH1 + PMS2.
- The complex of BLM + RMI1 + RMI2 + TOP3B/TOP3A binds FANCM and RPA1/RPA3.
- BRIP1 binds the complex of PALB2 + BRCA2.
- BRIP1 activates the complex of MLH1 + PMS2.
- The complex of PALB2 + BRCA2 activates RAD51C.

[Genes]
- REV3L (114062034): DNA polymerase zeta [K02350; EC 2.7.7.7]
- TOP3B (114061816): DNA topoisomerase III [K03165; EC 5.6.2.1]
- TOP3A (114065956): DNA topoisomerase III [K03165; EC 5.6.2.1]
- 114059334: DNA polymerase eta [K03509; EC 2.7.7.7]
- POLK (114057125): DNA polymerase kappa [K03511; EC 2.7.7.7]
- REV1 (114063963): DNA repair protein REV1 [K03515; EC 2.7.7.-]
- RAD51 (114067953): DNA repair protein RAD51 homolog 1 [K04482]
- HES1 (114057575): hairy and enhancer of split 1 [K06054]
- ATR (114069637): serine/threonine-protein kinase ATR [K06640; EC 2.7.11.1]
- RPA1 (114060483): replication factor A1 [K07466]
- MLH1 (114061375): DNA mismatch repair protein MLH1 [K08734]
- BRCA2 (114064874): breast cancer 2 susceptibility protein [K08775]
- SLX4 (114057014): structure-specific endonuclease subunit SLX4 (BTB/POZ domain-containing protein 12) [K10484]
- BRCA1 (114063608): breast cancer type 1 susceptibility protein [K10605; EC 2.3.2.27]
- FANCL (114061777): E3 ubiquitin-protein ligase FANCL [K10606; EC 2.3.2.27]
- RPA3 (114073179): replication factor A3 [K10740]
- ERCC4 (114058275): DNA excision repair protein ERCC-4 [K10848; EC 3.1.-.-]
- PMS2 (114054737): DNA mismatch repair protein PMS2 [K10858]
- RAD51C (114067724): RAD51-like protein 2 [K10870]
- FANCA (114068260): fanconi anemia group A protein [K10888]
- FANCB (114061348): fanconi anemia group B protein [K10889]
- FANCC (114055232): fanconi anemia group C protein [K10890]
- FANCD2 (114058677): fanconi anemia group D2 protein [K10891]
- FANCE (114065749): fanconi anemia group E protein [K10892]
- FANCF (114066961): fanconi anemia group F protein [K10893]
- FANCG (114070002): fanconi anemia group G protein [K10894]
- FANCI (114058021): fanconi anemia group I protein [K10895]
- FANCM (114069133): fanconi anemia group M protein [K10896]
- PALB2 (114061450): partner and localizer of BRCA2 [K10897]
- FAAP24 (114065358): fanconi anemia-associated protein [K10898]
- BLM (114069605): bloom syndrome protein [K10901; EC 5.6.2.4]
- ATRIP (114058745): ATR interacting protein [K10905]
- RMI1 (114055846): RecQ-mediated genome instability protein 1 [K10990]
- FAAP100 (114068227): fanconi anemia core complex 100 kDa subunit [K10993]
- TELO2 (114067361): telomere length regulation protein [K11137]
- 114056890: centromere protein S [K11511]
- USP1 (114057164): ubiquitin carboxyl-terminal hydrolase 1 [K11832; EC 3.4.19.12]
- CENPX (114060355): centromere protein X [K15360]
- WDR48 (114069657): WD repeat-containing protein 48 [K15361]
- BRIP1 (114068830): fanconi anemia group J protein [K15362; EC 5.6.2.3]
- FAN1 (114067910): fanconi-associated nuclease 1 [K15363; EC 3.1.21.-, 3.1.4.1]
- RMI2 (114058471): RecQ-mediated genome instability protein 2 [K15365]
- POLN (114059980): DNA polymerase nu [K16618; EC 2.7.7.7]

This pathway is Fanconi anemia pathway - Empidonax traillii (willow flycatcher).
KEGG pathway etl03460
Class: Genetic Information Processing > Replication and repair
